Nucleocytoplasmic transport - Anopheles coluzzii
KEGG pathway acoz03013
Organism: Anopheles coluzzii (Eukaryotes > Animals > Insects > Diptera)
The steps and any description are KEGG's general ones. This genome's genes are matched to them by orthology.
Only part of this genome's gene assignments is listed here.
Class: Genetic Information Processing > Translation

## Genes
* eEF1alpha1 (120961621): elongation factor 1-alpha [K03231]
* Nmd3 (120953504): 60S ribosomal export protein NMD3 [K07562]
* Ran (120953969): GTP-binding nuclear protein Ran [K07936]
* Mgtor (120961600): nucleoprotein TPR [K09291]
* 120955756: SUMO-conjugating enzyme UBC9-A-like [K10577]
* lwr (120957299): SUMO-conjugating enzyme UBC9-B [K10577]
* 120959615: SUMO-conjugating enzyme UBC9-A [K10577]
* 120953164: small ubiquitin-related modifier 3-like [K12160]
* 120953426: small ubiquitin-related modifier 2-like [K12160]
* Nup358 (120951915): E3 SUMO-protein ligase RanBP2 [K12172; EC 2.3.2.-]
* Hel25E (120957484): ATP-dependent RNA helicase UAP56/SUB2 [K12812; EC 5.6.2.7]
* tsu (120949789): RNA-binding protein 8A [K12876]
* mago (120958031): protein mago nashi [K12877]
* Hpr1 (120948853): THO complex subunit 1 [K12878]
* tho2 (120956560): THO complex subunit 2 [K12879]
* tex (120953720): THO complex subunit 3 [K12880]
* Ref1 (120947938): THO complex subunit 4 [K12881]
* Cbp80 (120948518): nuclear cap-binding protein subunit 1 [K12882]
* Cbp20 (120951855): nuclear cap-binding protein subunit 2 [K12883]
* 120948539: ATP-dependent RNA helicase [K13025; EC 5.6.2.7]
* Pnn (120948524): pinin [K13114]
* Srrm1 (120948647): serine/arginine repetitive matrix protein 1 [K13171]
* thoc5 (120950918): THO complex subunit 5 [K13174]
* thoc6 (120951226): THO complex subunit 6 [K13175]
* thoc7 (120952456): THO complex subunit 7 [K13176]
* Sec13 (120949461): protein transport protein SEC13 [K14004]
* nxf2 (120951684): nuclear RNA export factor 2 [K14284]
* Nxt1 (120958279): NTF2-related export protein 1/2 [K14285]
* Ranbp21 (120955373): exportin-5 [K14289]
* emb (120957265): exportin-1 [K14290]
* 120957274: exportin-1-like [K14290]
* Phax (120955663): phosphorylated adapter RNA export protein [K14291]
* Fs(2)Ket (120959942): importin subunit beta-1 [K14293]
* Pym (120961098): partner of Y14 and mago [K14294]
* Nup50 (120956808): nuclear pore complex protein Nup50 [K14295]
* Nup153 (120951853): nuclear pore complex protein Nup153 [K14296]
* Nup98-96 (120949529): nuclear pore complex protein Nup98-Nup96 [K14297]
* Rae1 (120957295): mRNA export factor [K14298]
* Nup44A (120951130): nucleoporin SEH1 [K14299]
* Nup133 (120950921): nuclear pore complex protein Nup133 [K14300]
* Nup107 (120951312): nuclear pore complex protein Nup107 [K14301]
* Nup37 (120955375): nuclear pore complex protein Nup37 [K14302]
* Nup75 (120954721): nuclear pore complex protein Nup85 [K14304]
* Nup43 (120950571): nuclear pore complex protein Nup43 [K14305]
* Nup62 (120957452): nuclear pore complex protein Nup62 [K14306]
* Nup58 (120957630): nucleoporin p58/p45 [K14307]
* Nup54 (120948690): nuclear pore complex protein Nup54 [K14308]
* Nup93-2 (120949036): nuclear pore complex protein Nup93 [K14309]
* Nup205 (120956904): nuclear pore complex protein Nup205 [K14310]
* Nup188 (120949440): nuclear pore complex protein Nup188 [K14311]
* Nup154 (120959860): nuclear pore complex protein Nup155 [K14312]
* Nup35 (120956011): nuclear pore complex protein Nup53 [K14313]
* Gp210 (120947630): nuclear pore complex protein Nup210 [K14314]
* Ndc1 (120953857): nucleoporin NDC1 [K14315]
* 120947524: nuclear pore complex protein Nup121 [K14316]
* Nup214 (120954631): nuclear pore complex protein Nup214 [K14317]
* mbo (120948782): nuclear pore complex protein Nup88 [K14318]
* RanGAP (120955056): Ran GTPase-activating protein 1 [K14319]
* 120957909: aladin [K14320]
* 120958794: nucleoporin-like protein 2 [K14321]
* 120956532: protein CASC3 [K14323]
* Bin1 (120947417): histone deacetylase complex subunit SAP18 [K14324]
* RnpS1 (120959987): RNA-binding protein with serine-rich domain 1 [K14325]
* Upf1 (120961572): regulator of nonsense transcripts 1 [K14326; EC 5.6.2.5, 5.6.2.3]
* Upf2 (120953079): regulator of nonsense transcripts 2 [K14327]
* Upf3 (120961047): regulator of nonsense transcripts 3 [K14328]
* Kap-alpha1 (120949423): importin subunit alpha-6/7 [K15042]
* Pen (120958661): importin subunit alpha-1/8 [K15043]
* Tnpo-SR (120948617): LOW QUALITY PROTEIN: transportin-3 [K15436]
* Cse1 (120955226): exportin-2 (importin alpha re-exporter) [K18423]
* Ranbp16 (120951097): exportin-7 [K18460]
* Dbp80 (120950258): ATP-dependent RNA helicase DDX19/DBP5 [K18655; EC 5.6.2.7]
* Gle1 (120955794): nucleoporin GLE1 [K18723]
* Tnpo (120948445): transportin-1 [K18752]
* 120948757: importin-4 [K20221]
* Karybeta3 (120953618): importin-5 [K20222]
* msk (120950572): importin-7 [K20223]
* Ipo9 (120955685): importin-9 [K20224]
* Kr-h2 (120955327): transmembrane protein 33 [K20724]
* Kap-alpha3 (120961738): importin subunit alpha-4/3 [K23583]
* Elys (120949452): protein ELYS [K25129]
* Impbeta11 (120948377): importin-11 [K25201]
* 120955596: exportin-4 [K25203]
* 120954826: exportin-6 [K25204]
